Clusters of the STRING functional association network
Organism: Halanaerobium congolense

De novo pyrimidine nucleobase biosynthetic process, and Permease family: pyrR, SET38266.1, pyrB, pyrC, pyrF
Mixed, incl. Nucleotide salvage, and Nucleoside metabolic process: adk, guaA, SES73513.1, SES83553.1, SES81668.1, SES93134.1, mtaD, SES90318.1, SET19942.1, SET19970.1, guaB, upp, deoD, SET36953.1, SET51236.1, apt, SET64449.1, SET79271.1
Mixed, incl. UMP salvage, and Phosphorylase superfamily: SES93134.1, SET19942.1, SET19970.1, upp, deoD, SET51236.1, SET79271.1
GMP biosynthesis, and Calcineurin-like phosphoesterase: guaA, SES83553.1, guaB, SET36953.1, apt
Deoxyribonucleotide biosynthetic process, and Ribonucleoside-triphosphate reductase activity: dcd, SES83172.1, SES83195.1, SES83220.1, SET09130.1, thyA, dut, tmk, tdk, pyrG, SET44863.1, SET70577.1
dUTPase, and ATP cone domain: dcd, dut, pyrG, SET44863.1, SET70577.1
Mixed, incl. Riboflavin metabolic process, and tRNA modification: truA, SES94401.1, SES94931.1, rsgA, SES95011.1, SES95036.1, rlmN, SES95241.1, fmt, def, gmk, SES96070.1, tadA, SET28915.1, SET28940.1, ribBA, ribH, SET59939.1
Mixed, incl. PASTA domain, and Formyl transferase: SES94931.1, rsgA, SES95011.1, SES95036.1, rlmN, SES95241.1, fmt, def
Riboflavin metabolic process: SET28915.1, SET28940.1, ribBA, ribH, SET59939.1
Mixed, incl. Nicotinamide nucleotide metabolic process, and DNA catabolic process: SES64519.1, nnrD, nadE, SES81645.1, SET19702.1, SET19754.1, nadK, SET19800.1, SET19844.1, SET20043.1, SET20090.1, scpA, SET20135.1, SET20203.1, SET20225.1, smc, SET19538.1, SET19564.1, xseA, xseB, SET19667.1, nadE-2
Mixed, incl. Nicotinamide nucleotide metabolic process, and NUDIX domain: SES64519.1, nnrD, nadE, SES81645.1, SET19702.1, SET19754.1, nadK, SET19800.1, SET19844.1, SET20043.1, SET20090.1, scpA, SET20135.1, SET20203.1, SET20225.1, smc, nadE-2
Nicotinamide nucleotide metabolic process, and NUDIX domain: SES64519.1, nnrD, nadE, SES81645.1, SET19702.1, SET19754.1, nadK, SET19800.1, SET19844.1, SET20043.1, nadE-2
Mixed, incl. NAD kinase, and RecF/RecN/SMC N terminal domain: nnrD, SET19702.1, SET19754.1, nadK, SET19800.1, SET19844.1
NAD(+) synthetase, and Quinolinate phosphoribosyl transferase, N-terminal domain superfamily: SES64519.1, nadE, SES81645.1, SET20043.1, nadE-2
Chromosome partition, and Peptidase family M50: SET20090.1, scpA, SET20135.1, SET20203.1, smc
DNA catabolic process, and HI0933-like protein: SET19538.1, SET19564.1, xseA, xseB, SET19667.1
Mostly uncharacterized, incl. rRNA processing, and glycyl-tRNA aminoacylation: SET11180.1, uppP, rnj, SET11317.1, SET11342.1, SET11373.1, SET11499.1, SET43580.1, SET50858.1, SET50881.1, SET50955.1, SET50971.1, SET50991.1, SET51065.1, SET51088.1, ybeY, SET51130.1, SET51147.1, SET51171.1, era, deoC, recO, glyQ, glyS, SET51428.1, SET51455.1, dnaG, sigA, SET50744.1, SET50837.1, rsmA
Mixed, incl. rRNA processing, and glycyl-tRNA aminoacylation: SET50858.1, SET50881.1, SET50955.1, SET50971.1, SET50991.1, SET51065.1, SET51088.1, ybeY, SET51130.1, SET51147.1, era, recO, glyQ, glyS, SET51428.1, SET51455.1, dnaG, sigA, SET50744.1, SET50837.1, rsmA
Mixed, incl. rRNA processing, and HIT domain: SET50858.1, SET50881.1, SET50955.1, SET50971.1, SET50991.1, SET51065.1, SET51088.1, ybeY, SET51130.1, SET51147.1, era, recO, SET50744.1, SET50837.1, rsmA
Mixed, incl. PhoH-like protein, and Vitamin B6 metabolism: SET51065.1, SET51088.1, ybeY, SET51130.1, SET51147.1
Mixed, incl. HIT domain, and Clp protease: SET50858.1, SET50881.1, SET50955.1, SET50971.1, SET50991.1, SET50744.1, SET50837.1
Ribosome: rplP, rpmC, rpsQ, rplN, rplX, rplE, rpsZ, rpsH, rplF, rplR, tuf, rpsE, rplO, map, infA, rpsM, rpsK, rpsD, rpsJ, rplQ, rplM, rpsI, rplC, rplD, rplW, rplB, rpsS, rplV, rpsC, ispH, rpmF, rpmB, SES96176.1, rpsO, rpsB, rpsP, rplS, rpmI, rplT, efp, rpmE, rplU, rpmA, rpsF, rpsR, rplI, smpB, tig, rplY, SET74323.1, rpsT, rplA, rplK, SET83877.1, fusA, rpsG, rpsL, SET83957.1, rplL, rplJ
Mixed, incl. glycyl-tRNA aminoacylation, and Primosome: glyQ, glyS, SET51428.1, SET51455.1, dnaG, sigA
Mixed, incl. Glutaredoxin, and 5-3 exonuclease activity: SET11180.1, uppP, rnj, SET11317.1, SET11342.1, SET11373.1, SET11499.1, SET51171.1
Mixed, incl. ParB/Spo0J, HTH domain, and K homology domain-like, alpha/beta: SET20406.1, SET41258.1, mnmE, mnmG, rsmG, SET41337.1, SET41361.1, SET41382.1, SET41411.1, rnpA, SET41166.1
Mixed, incl. ParB/Spo0J, HTH domain, and AIG1 family: mnmE, mnmG, rsmG, SET41337.1, SET41361.1, SET41382.1
Ribosome: rplP, rpmC, rpsQ, rplN, rplX, rplE, rpsZ, rpsH, rplF, rplR, rpsE, rplO, map, infA, rpsM, rpsK, rpsD, rpsJ, rplQ, rplM, rpsI, rplC, rplD, rplW, rplB, rpsS, rplV, rpsC, ispH, rpmF, rpmB, SES96176.1, rpsO, rpsB, rpsP, rplS, rpmI, rplT, efp, rpmE, rplU, rpmA, rpsF, rpsR, rplI, rplY, rpsT, rplA, rplK, fusA, rpsG, rpsL, SET83957.1, rplL, rplJ
Ribosome: rpsQ, rpsE, rpsK, rpsD, rpsJ, rplQ, rpsI, ispH, rpmF, rpmB, SES96176.1, rpsO, rpsB, rpsP, rplS, rpmI, rplT, efp, rpmE, rplU, rpmA, rpsF, rpsR, rplI, rplY, rpsT, rplA, rplK, rpsG, rplL, rplJ
Mixed, incl. IMP salvage, and PP-loop family: ftsH, SET78238.1, tilS, SET78286.1, SET78307.1, SET78326.1
Ribosome: rpsQ, rpsE, rpsK, rpsD, rpsJ, rplQ, rpsI, ispH, rpmF, rpsO, rpsB, rpsP, rplS, rpmI, rplT, rplU, rpmA, rpsF, rpsR, rplI, rplY, rplA, rplK, rpsG, rplL, rplJ
Mixed, incl. Regulation of cell shape, and Cell division: SES97076.1, SES97112.1, SES97138.1, SES97173.1, SES97202.1, ftsZ, ftsA, SES97297.1, murC, murG, SES97406.1, murD, mraY, murF, murE, SES97557.1, SES97584.1, rsmH, mraZ, ddl, SES97751.1, SES97785.1, SES92838.1, SET04660.1, SET12058.1, SET11027.1, SET16770.1, SET24503.1, murA, SET28117.1, SET28130.1, SET28239.1, SET28267.1, SET28301.1, SET27899.1, SET27920.1, SET27945.1, SET27973.1, SET27995.1, SET28021.1, SET28041.1, SET28069.1, minC, SET45007.1, SET45023.1, SET45037.1, SET47056.1, SET60633.1, murB, SET70077.1, SET78371.1, uppP-2, SET80842.1
Regulation of cell shape, and Cell division: SES97076.1, SES97112.1, SES97138.1, SES97173.1, SES97202.1, ftsZ, ftsA, SES97297.1, murC, murG, SES97406.1, murD, mraY, murF, murE, SES97557.1, SES97584.1, rsmH, mraZ, ddl, SES97751.1, SES97785.1, SES92838.1, SET04660.1, SET12058.1, SET11027.1, SET16770.1, SET24503.1, murA, SET28117.1, SET28130.1, SET28239.1, SET28267.1, SET28301.1, SET27899.1, SET27920.1, SET27945.1, SET27973.1, SET27995.1, SET28021.1, SET28041.1, SET28069.1, minC, SET47056.1, SET60633.1, murB, SET70077.1, SET78371.1
Mixed, incl. Cell cycle, and Lysin motif: SES97076.1, SES97112.1, SES97138.1, SES97173.1, SES97202.1, ftsZ, ftsA, SES97297.1, murC, murG, SES97406.1, murD, mraY, murF, murE, SES97557.1, SES97584.1, rsmH, mraZ, ddl, SES97751.1, SES97785.1, SES92838.1, SET04660.1, SET12058.1, SET16770.1, murA, SET47056.1, SET60633.1, murB, SET70077.1, SET78371.1
Cell cycle, and PASTA domain: SES97076.1, SES97112.1, SES97138.1, SES97173.1, SES97202.1, ftsZ, ftsA, SES97297.1, murC, murG, SES97406.1, murD, mraY, murF, murE, SES97557.1, SES97584.1, rsmH, mraZ, ddl, murA, murB, SET78371.1
Cell cycle, and PASTA domain: ftsZ, ftsA, SES97297.1, murC, murG, SES97406.1, murD, mraY, murF, murE, SES97557.1, SES97584.1, rsmH, mraZ, ddl, murA, murB, SET78371.1
Cell shape: murC, murG, SES97406.1, murD, mraY, murF, murE, SES97557.1, ddl, murA, murB
Mur ligase family, glutamate ligase domain, and Vancomycin resistance: murG, murD, mraY, murF, murE
Ribosome: rpsQ, rpsE, rpsK, rpsJ, rplQ, rpsI, rpsO, rpsB, rpsP, rplS, rplU, rpmA, rpsF, rpsR, rplI, rplA, rplK, rpsG, rplL, rplJ
Mixed, incl. Pyridoxal-dependent decarboxylase, pyridoxal binding domain, and Thylakoid: SES97076.1, SES97112.1, SES97138.1, SES97173.1, SES97202.1
Ribosome: rpsQ, rpsE, rpsK, rpsJ, rplQ, rpsI, rpsO, rpsB, rpsP, rplS, rplA, rplK, rpsG, rplL, rplJ
